Phosphatidylethanolamine biosynthesis in Novibacillus thermophilus

Class: Phospholipid metabolism. Proteins placed by automatic annotation (unreviewed entries).

Sub-pathway: phosphatidylethanolamine from CDP-diacylglycerol
Step 2 of 2: phosphatidylserine decarboxylase (EC 4.1.1.65). Genes: psd (B0W44_11470, A0A1U9K8E0)
  a 1,2-diacyl-sn-glycero-3-phospho-L-serine + H(+) = a 1,2-diacyl-sn-glycero-3-phosphoethanolamine + CO2 [RHEA:20828]
